One subsystem of EMBL GEMs Polaribacter dokdonensis DSW 5, a genome-scale metabolic model of Polaribacter dokdonensis DSW 5: 6 reactions and 6 genes.
The model file names no subsystems; reactions are grouped by the subsystem or pathway that their identifiers have in BiGG, VMH, KEGG or MetaCyc, so a group may be only a fragment of its pathway.

- ATP + Deamino-NAD+ + L-Glutamine + H2O -> AMP + L-Glutamate + H+ + Nicotinamide adenine dinucleotide + Diphosphate in the cytosol. Nicotinate-mononucleotide adenylyltransferase (EC 6.3.5.1), encoded by WP_053973405.1.
- H2O + NMN -> Phosphate + N Ribosylnicotinamide C11H15N2O5 in the cytosol. Nicotinamide ribonucleotide phosphohydrolase (EC 3.1.3.5), encoded by WP_015480465.1 or WP_053974251.1 or WP_053974644.1.
- Phosphate + N Ribosylnicotinamide C11H15N2O5 <-> H+ + Nicotinamide + Alpha-D-Ribose 1-phosphate in the cytosol. Purine nucleoside phosphorylase (EC 2.4.2.1), encoded by WP_053974142.1 or WP_053974472.1.
- H+ + Nicotinate + Alpha-D-Ribose 1-phosphate -> Phosphate + Nicotinate D-ribonucleoside in the cytosol. Nucleotide phosphatase (EC 2.4.2.1), encoded by WP_053974142.1.
- ATP + Nicotinate D-ribonucleoside -> ADP + H+ + Nicotinate D-ribonucleotide in the cytosol. Nicotinate D-ribonucleotide synthase (ATP) (EC 2.7.1.173), encoded by WP_015480465.1.
- H2O + Nicotinate D-ribonucleotide -> Phosphate + Nicotinate D-ribonucleoside in the cytosol. 5'-nucleotidase (EC 3.1.3.5), encoded by WP_053974251.1 or WP_053974644.1.

Genes: WP_053973405.1, WP_015480465.1, WP_053974251.1, WP_053974644.1, WP_053974142.1, WP_053974472.1

Subsystem: NAD Metabolism